L-proline biosynthesis in Rheinheimera nanhaiensis E407-8

Class: Amino-acid biosynthesis. Proteins placed by automatic annotation (unreviewed entries).

Sub-pathway: L-glutamate 5-semialdehyde from L-glutamate
Step 1 of 2: glutamate 5-kinase (EC 2.7.2.11). Genes: proB (RNAN_1534, I1DWY3), proB (RNAN_3617, I1E2R3)
  L-glutamate + ATP = L-glutamyl 5-phosphate + ADP [RHEA:14877]
Step 2 of 2: glutamate-5-semialdehyde dehydrogenase (EC 1.2.1.41). Genes: proA (RNAN_1533, I1DWY2)
  L-glutamate 5-semialdehyde + phosphate + NADP(+) = L-glutamyl 5-phosphate + NADPH + H(+) [RHEA:19541]

Sub-pathway: L-proline from L-glutamate 5-semialdehyde
Step 1 of 1: pyrroline-5-carboxylate reductase (EC 1.5.1.2). Genes: proC (RNAN_1074, I1DVM5)
  L-proline + NAD(+) = (S)-1-pyrroline-5-carboxylate + NADH + 2 H(+) [RHEA:14105]
  L-proline + NADP(+) = (S)-1-pyrroline-5-carboxylate + NADPH + 2 H(+) [RHEA:14109]
